A KEGG organism pathway
Organism: Rhodopseudomonas palustris BisB18 (Prokaryotes > Bacteria > Alphaproteobacteria > Rhodopseudomonas)
Genes are placed on KEGG's reference pathway by orthology. The organism may not use every step.

Reaction sequence 1:
(1) Palmitoyl-CoA => trans-Hexadec-2-enoyl-CoA. Palmitoyl-CoA + FAD <=> trans-Hexadec-2-enoyl-CoA + FADH2 (R01279, EC 1.3.8.7). Catalysed by acyl-CoA dehydrogenase: RPC_2051, RPC_3482, RPC_4265, RPC_4699.
(2) trans-Hexadec-2-enoyl-CoA <=> (S)-3-Hydroxyhexadecanoyl-CoA. (S)-3-Hydroxyhexadecanoyl-CoA <=> trans-Hexadec-2-enoyl-CoA + H2O (R04738, EC 4.2.1.17). Catalysed by enoyl-CoA hydratase: RPC_1738; 3-hydroxyacyl-CoA dehydrogenase / enoyl-CoA hydratase / 3-hydroxybutyryl-CoA epimerase: RPC_0735.
(3) (S)-3-Hydroxyhexadecanoyl-CoA <=> 3-Oxopalmitoyl-CoA. (S)-3-Hydroxyhexadecanoyl-CoA + NAD+ <=> 3-Oxopalmitoyl-CoA + NADH + H+ (R04737, EC 1.1.1.35). Catalysed by 3-hydroxyacyl-CoA dehydrogenase / enoyl-CoA hydratase / 3-hydroxybutyryl-CoA epimerase: RPC_0735; 3-hydroxyacyl-CoA dehydrogenase: RPC_2226.
(4) 3-Oxopalmitoyl-CoA <=> Tetradecanoyl-CoA + Acetyl-CoA. Tetradecanoyl-CoA + Acetyl-CoA <=> CoA + 3-Oxopalmitoyl-CoA (R03991, EC 2.3.1.16). Catalysed by acetyl-CoA acyltransferase: RPC_0636, RPC_2194, RPC_2228.
(5) Tetradecanoyl-CoA => trans-Tetradec-2-enoyl-CoA. Tetradecanoyl-CoA + FAD <=> trans-Tetradec-2-enoyl-CoA + FADH2 (R03990, EC 1.3.8.7). Catalysed by acyl-CoA dehydrogenase: RPC_2051, RPC_3482, RPC_4265, RPC_4699.
(6) trans-Tetradec-2-enoyl-CoA <=> (S)-3-Hydroxytetradecanoyl-CoA. (S)-3-Hydroxytetradecanoyl-CoA <=> trans-Tetradec-2-enoyl-CoA + H2O (R04740, EC 4.2.1.17). Catalysed by enoyl-CoA hydratase: RPC_1738; 3-hydroxyacyl-CoA dehydrogenase / enoyl-CoA hydratase / 3-hydroxybutyryl-CoA epimerase: RPC_0735.
(7) (S)-3-Hydroxytetradecanoyl-CoA <=> 3-Oxotetradecanoyl-CoA. (S)-3-Hydroxytetradecanoyl-CoA + NAD+ <=> 3-Oxotetradecanoyl-CoA + NADH (R04739, EC 1.1.1.35). Catalysed by 3-hydroxyacyl-CoA dehydrogenase / enoyl-CoA hydratase / 3-hydroxybutyryl-CoA epimerase: RPC_0735; 3-hydroxyacyl-CoA dehydrogenase: RPC_2226.
(8) 3-Oxotetradecanoyl-CoA <=> Lauroyl-CoA + Acetyl-CoA. Lauroyl-CoA + Acetyl-CoA <=> CoA + 3-Oxotetradecanoyl-CoA (R03858, EC 2.3.1.16). Catalysed by acetyl-CoA acyltransferase: RPC_0636, RPC_2194, RPC_2228.
(9) Lauroyl-CoA => 2-trans-Dodecenoyl-CoA. Lauroyl-CoA + FAD <=> 2-trans-Dodecenoyl-CoA + FADH2 (R03857, EC 1.3.8.7). Catalysed by acyl-CoA dehydrogenase: RPC_2051, RPC_3482, RPC_4265, RPC_4699.
(10) 2-trans-Dodecenoyl-CoA <=> (S)-3-Hydroxydodecanoyl-CoA. (S)-3-Hydroxydodecanoyl-CoA <=> 2-trans-Dodecenoyl-CoA + H2O (R04170, EC 4.2.1.17). Catalysed by enoyl-CoA hydratase: RPC_1738; 3-hydroxyacyl-CoA dehydrogenase / enoyl-CoA hydratase / 3-hydroxybutyryl-CoA epimerase: RPC_0735.
(11) (S)-3-Hydroxydodecanoyl-CoA <=> 3-Oxododecanoyl-CoA. (S)-3-Hydroxydodecanoyl-CoA + NAD+ <=> 3-Oxododecanoyl-CoA + NADH + H+ (R04741, EC 1.1.1.35). Catalysed by 3-hydroxyacyl-CoA dehydrogenase / enoyl-CoA hydratase / 3-hydroxybutyryl-CoA epimerase: RPC_0735; 3-hydroxyacyl-CoA dehydrogenase: RPC_2226.
(12) 3-Oxododecanoyl-CoA <=> Decanoyl-CoA + Acetyl-CoA. Decanoyl-CoA + Acetyl-CoA <=> CoA + 3-Oxododecanoyl-CoA (R04742, EC 2.3.1.16). Catalysed by acetyl-CoA acyltransferase: RPC_0636, RPC_2194, RPC_2228.
(13) Decanoyl-CoA => trans-Dec-2-enoyl-CoA. Decanoyl-CoA + FAD <=> trans-Dec-2-enoyl-CoA + FADH2 (R04754, EC 1.3.8.7). Catalysed by acyl-CoA dehydrogenase: RPC_2051, RPC_3482, RPC_4265, RPC_4699.
(14) trans-Dec-2-enoyl-CoA <=> (S)-Hydroxydecanoyl-CoA. (S)-Hydroxydecanoyl-CoA <=> trans-Dec-2-enoyl-CoA + H2O (R04744, EC 4.2.1.17). Catalysed by enoyl-CoA hydratase: RPC_1738; 3-hydroxyacyl-CoA dehydrogenase / enoyl-CoA hydratase / 3-hydroxybutyryl-CoA epimerase: RPC_0735.
(15) (S)-Hydroxydecanoyl-CoA <=> 3-Oxodecanoyl-CoA. (S)-Hydroxydecanoyl-CoA + NAD+ <=> 3-Oxodecanoyl-CoA + NADH + H+ (R04743, EC 1.1.1.35). Catalysed by 3-hydroxyacyl-CoA dehydrogenase: RPC_2226.
(16) 3-Oxodecanoyl-CoA <=> Octanoyl-CoA + Acetyl-CoA. Octanoyl-CoA + Acetyl-CoA <=> CoA + 3-Oxodecanoyl-CoA (R03778, EC 2.3.1.16). Catalysed by acetyl-CoA acyltransferase: RPC_0636, RPC_2194, RPC_2228.
(17) Octanoyl-CoA => trans-Oct-2-enoyl-CoA. Octanoyl-CoA + FAD <=> trans-Oct-2-enoyl-CoA + FADH2 (R03777, EC 1.3.8.7). Catalysed by acyl-CoA dehydrogenase: RPC_2051, RPC_3482, RPC_4265, RPC_4699.
(18) trans-Oct-2-enoyl-CoA <=> (S)-3-Hydroxyoctanoyl-CoA. (S)-3-Hydroxyoctanoyl-CoA <=> trans-Oct-2-enoyl-CoA + H2O (R04746, EC 4.2.1.17). Catalysed by enoyl-CoA hydratase: RPC_1738; 3-hydroxyacyl-CoA dehydrogenase / enoyl-CoA hydratase / 3-hydroxybutyryl-CoA epimerase: RPC_0735.
(19) (S)-3-Hydroxyoctanoyl-CoA <=> 3-Oxooctanoyl-CoA. (S)-3-Hydroxyoctanoyl-CoA + NAD+ <=> 3-Oxooctanoyl-CoA + NADH + H+ (R04745, EC 1.1.1.35). Catalysed by 3-hydroxyacyl-CoA dehydrogenase / enoyl-CoA hydratase / 3-hydroxybutyryl-CoA epimerase: RPC_0735; 3-hydroxyacyl-CoA dehydrogenase: RPC_2226.
(20) 3-Oxooctanoyl-CoA <=> Hexanoyl-CoA + Acetyl-CoA. Hexanoyl-CoA + Acetyl-CoA <=> CoA + 3-Oxooctanoyl-CoA (R04747, EC 2.3.1.16). Catalysed by acetyl-CoA acyltransferase: RPC_0636, RPC_2194, RPC_2228.
(21) Hexanoyl-CoA => trans-Hex-2-enoyl-CoA. Hexanoyl-CoA + FAD <=> trans-Hex-2-enoyl-CoA + FADH2 (R04751, EC 1.3.8.7). Catalysed by acyl-CoA dehydrogenase: RPC_2051, RPC_3482, RPC_4265, RPC_4699.
(22) trans-Hex-2-enoyl-CoA <=> (S)-Hydroxyhexanoyl-CoA. (S)-Hydroxyhexanoyl-CoA <=> trans-Hex-2-enoyl-CoA + H2O (R04749, EC 4.2.1.17). Catalysed by enoyl-CoA hydratase: RPC_1738; 3-hydroxyacyl-CoA dehydrogenase / enoyl-CoA hydratase / 3-hydroxybutyryl-CoA epimerase: RPC_0735.
(23) (S)-Hydroxyhexanoyl-CoA <=> 3-Oxohexanoyl-CoA. (S)-Hydroxyhexanoyl-CoA + NAD+ <=> 3-Oxohexanoyl-CoA + NADH + H+ (R04748, EC 1.1.1.35). Catalysed by 3-hydroxyacyl-CoA dehydrogenase / enoyl-CoA hydratase / 3-hydroxybutyryl-CoA epimerase: RPC_0735; 3-hydroxyacyl-CoA dehydrogenase: RPC_2226.
(24) 3-Oxohexanoyl-CoA <=> Butanoyl-CoA + Acetyl-CoA. Acetyl-CoA + Butanoyl-CoA <=> CoA + 3-Oxohexanoyl-CoA (R01177, EC 2.3.1.16, 2.3.1.9). Catalysed by acetyl-CoA C-acetyltransferase: RPC_0504, RPC_0636, RPC_0641, RPC_0736, RPC_0832, RPC_1050, RPC_2005, RPC_2194, RPC_2228, RPC_3100.
(25) Butanoyl-CoA => Crotonoyl-CoA. Butanoyl-CoA + FAD <=> FADH2 + Crotonoyl-CoA (R01175, EC 1.3.8.7). Catalysed by acyl-CoA dehydrogenase: RPC_2051, RPC_3482, RPC_4265, RPC_4699.
(26) Crotonoyl-CoA <=> (S)-3-Hydroxybutanoyl-CoA. (S)-3-Hydroxybutanoyl-CoA <=> Crotonoyl-CoA + H2O (R03026, EC 4.2.1.17). Catalysed by enoyl-CoA hydratase: RPC_1738; 3-hydroxyacyl-CoA dehydrogenase / enoyl-CoA hydratase / 3-hydroxybutyryl-CoA epimerase: RPC_0735.
(27) (S)-3-Hydroxybutanoyl-CoA <=> Acetoacetyl-CoA. (S)-3-Hydroxybutanoyl-CoA + NAD+ <=> Acetoacetyl-CoA + NADH + H+ (R01975, EC 1.1.1.35). Catalysed by 3-hydroxyacyl-CoA dehydrogenase / enoyl-CoA hydratase / 3-hydroxybutyryl-CoA epimerase: RPC_0735; 3-hydroxyacyl-CoA dehydrogenase: RPC_2226.
(28) Acetoacetyl-CoA <=> Acetyl-CoA. 2 Acetyl-CoA <=> CoA + Acetoacetyl-CoA (R00238, EC 2.3.1.16, 2.3.1.9). Catalysed by acetyl-CoA C-acetyltransferase: RPC_0504, RPC_0636, RPC_0641, RPC_0736, RPC_0832, RPC_1050, RPC_2005, RPC_2194, RPC_2228, RPC_3100.

Further reactions:
Hexadecanoic acid <=> Palmitoyl-CoA. ATP + Hexadecanoic acid + CoA <=> AMP + Palmitoyl-CoA + Diphosphate (R01280, EC 6.2.1.3). Catalysed by long-chain-fatty-acid---CoA ligase: RPC_0861, RPC_1350, RPC_2227, RPC_2967, RPC_3202, RPC_4074, RPC_4176.
(S)-3-Hydroxybutanoyl-CoA <=> (R)-3-Hydroxybutanoyl-CoA (R03276, EC 5.1.2.3). Catalysed by 3-hydroxyacyl-CoA dehydrogenase / enoyl-CoA hydratase / 3-hydroxybutyryl-CoA epimerase: RPC_0735.
Glutaryl-CoA => Crotonoyl-CoA. Glutaryl-CoA + FAD <=> FADH2 + Crotonoyl-CoA + CO2 (R02487, EC 1.3.8.6). Catalysed by glutaryl-CoA dehydrogenase: RPC_1037, RPC_4297.
Primary alcohol <=> Aldehyde. Primary alcohol + NAD+ <=> Aldehyde + NADH + H+ (R00623, EC 1.1.1.1). Catalysed by alcohol dehydrogenase: RPC_2107; S-(hydroxymethyl)glutathione dehydrogenase / alcohol dehydrogenase: RPC_0101; acetaldehyde dehydrogenase / alcohol dehydrogenase: RPC_4481; alcohol dehydrogenase, propanol-preferring: RPC_2307, RPC_3411; alcohol dehydrogenase: RPC_1965.
Aldehyde <=> Fatty acid. Aldehyde + NAD+ + H2O <=> Fatty acid + NADH + H+ (R00631, EC 1.2.1.3). Catalysed by aldehyde dehydrogenase (NAD+): RPC_3193.
Oxidized rubredoxin => Reduced rubredoxin. 2 Reduced rubredoxin + NAD+ + H+ <=> 2 Oxidized rubredoxin + NADH (R02000, EC 1.18.1.3). Catalysed by 3-phenylpropionate/trans-cinnamate dioxygenase ferredoxin reductase component: RPC_1647.

Compounds on the reference map, across all species:
CoA; Acetyl-CoA; Aldehyde; Butanoyl-CoA; Palmitoyl-CoA; Fatty acid; Primary alcohol; Acyl-carrier protein; Hexadecanoic acid; Acetoacetyl-CoA; Reduced rubredoxin; Oxidized rubredoxin; Glutarate; Hexadecanal; Glutaryl-CoA; Long-chain fatty acid; 1-Hexadecanol; Crotonoyl-CoA; (S)-3-Hydroxybutanoyl-CoA; Alkane; Lauroyl-CoA; Octanoyl-CoA; Tetradecanoyl-CoA; L-Palmitoylcarnitine; 2-trans-Dodecenoyl-CoA; omega-Hydroxy fatty acid; (R)-3-Hydroxybutanoyl-CoA; alpha-Hydroxy fatty acid; (S)-3-Hydroxyhexadecanoyl-CoA; 3-Oxopalmitoyl-CoA; (S)-3-Hydroxytetradecanoyl-CoA; 3-Oxotetradecanoyl-CoA; (S)-3-Hydroxydodecanoyl-CoA; 3-Oxododecanoyl-CoA; (S)-Hydroxydecanoyl-CoA; 3-Oxodecanoyl-CoA; (S)-3-Hydroxyoctanoyl-CoA; 3-Oxooctanoyl-CoA; (S)-Hydroxyhexanoyl-CoA; 3-Oxohexanoyl-CoA; Hexanoyl-CoA; trans-Hex-2-enoyl-CoA; trans-Hexadec-2-enoyl-CoA; trans-Tetradec-2-enoyl-CoA; Decanoyl-CoA; trans-Dec-2-enoyl-CoA; trans-Oct-2-enoyl-CoA; trans,cis-Lauro-2,6-dienoyl-CoA; cis,cis-3,6-Dodecadienoyl-CoA; Long-chain acyl-[acyl-carrier protein]

Name of this pathway: Fatty acid degradation - Rhodopseudomonas palustris BisB18
KEGG pathway rpc00071
Class: Metabolism > Lipid metabolism

Modules complete in this genome:
beta-Oxidation, acyl-CoA synthesis (M00086)
beta-Oxidation (M00087)

Related pathways:
Citrate cycle (TCA cycle); Fatty acid biosynthesis; Glycerolipid metabolism; Glyoxylate and dicarboxylate metabolism; Butanoate metabolism
